N-acetylneuraminate degradation in Eolophus roseicapilla

Class: Amino-sugar metabolism. Proteins placed by automatic annotation (unreviewed entries).

Sub-pathway: D-fructose 6-phosphate from N-acetylneuraminate
Step 4 of 5: N-acetylglucosamine-6-phosphate deacetylase (EC 3.5.1.25). Genes: Amdhd2 (EOLROS_R03047, A0A851XA00)
  N-acetyl-D-glucosamine 6-phosphate + H2O = D-glucosamine 6-phosphate + acetate [RHEA:22936]
